Isoprenoid biosynthesis in Berkelbacteria bacterium GW2011 GWE1 39 12

Genome GCA_001029735.1 (Other_Bacteria); 1 of 18 orthologous groups present.

- Idi, Isopentenyldiphosphate isomerase (COG1443; EC 5.3.3.2): UT28_C0001G0850 (AKM82627.1, 167 aa)
  isopentenyl diphosphate = dimethylallyl diphosphate
Not found in this genome: GlpA (COG0578), GpsA (COG0240), DAK1 (COG2376), GldA (COG0371), PksG (COG3425), HMG1 (COG1257), ERG12 (COG1577), ERG8 (COG3890), MVD1 (COG3407), LldD (COG1304), Dxr (COG0743), IspA (COG0142), IspD (COG1211), IspE (COG1947), IspF (COG0245), IspG (COG0821), IspH (COG0761)
